EMBL GEMs Hydrogenovibrio halophilus DSM 15072: Reactions with no subsystem
Organism: Hydrogenovibrio halophilus DSM 15072
10 reactions and 7 genes.

1. Alcohol dehydrogenase (propanol), EC 1.1.1.202
   Nicotinamide adenine dinucleotide + 1-Propanol ⇌ H+ + Nicotinamide adenine dinucleotide - reduced + Propanal  (cytosol)
   Genes: WP_019894892.1

2. Oxygen Independent coproporphyrinogen-III oxidase
   2 S-Adenosyl-L-methionine + Coproporphyrinogen III + 2 Nicotinamide adenine dinucleotide phosphate - reduced + 2 Ferredoxin (oxidized form 4:2) → 2 CO2 + 2 5'-Deoxyadenosine + 2 H+ + 2 L-Methionine + 2 Nicotinamide adenine dinucleotide phosphate + Protoporphyrinogen IX + 2 Ferredoxin (reduced form 4:2)  (cytosol)
   Genes: WP_019894663.1

3. Biomass reaction
   0.000215957 10-Formyltetrahydrofolate + 0.497466 L-Alanine + 0.000215957 S-Adenosyl-L-methionine + 0.286451 L-Arginine + 0.233442 L-Asparagine + 0.233442 L-Aspartate + 52.4155 ATP + 0.00504062 Calcium + 0.00504062 Chloride + 0.000557809 Coenzyme A + 9.68419e-05 Co2+ + 0.129292 CTP + 0.000686609 Cu2+ + 0.0886878 L-Cysteine + 0.0253397 DATP + 0.0261638 DCTP + 0.0261638 DGTP + 0.0253397 DTTP + 0.000215957 Flavin adenine dinucleotide oxidized + 0.00650293 Fe2+ + 0.00756142 Fe3+ + 0.254849 L-Glutamine + 0.254849 L-Glutamate + 0.59329 Glycine + 0.208303 GTP + 47.0666 H2O + 0.0917461 L-Histidine + 0.281354 L-Isoleucine + 0.189029 Potassium + 0.436303 L-Leucine + 0.332324 L-Lysine + 0.148832 L-Methionine + 0.00840103 Magnesium + 0.000215957 5,10-Methylenetetrahydrofolate + 0.000669178 Mn2+ + 9.68419e-05 Menaquinol 8 + 0.00177318 Nicotinamide adenine dinucleotide + 0.000432883 Nicotinamide adenine dinucleotide phosphate + 0.179414 L-Phenylalanine + 0.214074 L-Proline + 0.000215957 Pyridoxal 5'-phosphate + 0.000215957 Riboflavin + 0.208977 L-Serine + 0.004201 Sulfate + 0.000215957 5,6,7,8-Tetrahydrofolate + 0.000215957 Thiamine diphosphate + 0.245675 L-Threonine + 0.0550478 L-Tryptophan + 0.133541 L-Tyrosine + 0.0968419 Undecaprenyl-diphospho-N-acetylmuramoyl-(N-acetylglucosamine)-L-ala-D-glu-meso-2,6-diaminopimeloyl-D-ala-D-ala + 0.139553 UTP + 0.409798 L-Valine + 0.000330231 Zinc → 52.2462 ADP + 52.2462 H+ + 52.242 Phosphate + 0.749462 Diphosphate  (cytosol)

4. CYSS2, EC 2.5.1.47
   O-Acetyl-L-serine + Thiosulfate → Acetate + S-Sulfo-L-cysteine  (cytosol)
   Genes: WP_019896424.1

5. SCYSSL
   2 Reduced glutathione + S-Sulfo-L-cysteine ⇌ L-Cysteine + Oxidized glutathione + H+ + Sulfite  (cytosol)

6. Glutaredoxin reductase, EC 1.8.4.2
   Glutaredoxin (oxidized) + 2 Reduced glutathione → Glutaredoxin (reduced) + Oxidized glutathione  (cytosol)
   Genes: WP_019894568.1 or WP_019894737.1

7. 3-ketoacyl-CoA thiolase, EC 2.3.1.9
   3-Oxododecanoyl-CoA + Coenzyme A → Acetyl-CoA + Decanoyl-CoA (n-C10:0CoA)  (cytosol)

8. Hydroxymethylglutaryl CoA synthase (ir), EC 2.3.3.10
   Acetoacetyl-CoA + Acetyl-CoA + H2O → Coenzyme A + H+ + Hydroxymethylglutaryl CoA  (cytosol)
   Genes: WP_019896051.1

9. Hydroxymethylglutaryl CoA reductase (ir), EC 1.1.1.34
   2 H+ + 2 Nicotinamide adenine dinucleotide phosphate - reduced + Hydroxymethylglutaryl CoA → Coenzyme A + 2 Nicotinamide adenine dinucleotide phosphate + R Mevalonate  (cytosol)
   Genes: WP_019896053.1

10. Succinyldiaminopimelate transaminase, EC 2.6.1.17
   L-Glutamate + N-Succinyl-2-L-amino-6-oxoheptanedioate → 2-Oxoglutarate + N-Succinyl-LL-2,6-diaminoheptanedioate  (cytosol)